# Chromatin organisation > post-translational histone modification > histone lysine methylation > class-I histone methyltransferase activities > PRC2 histone methylation complex > associated protein factors > PRC2-recruiting factor (TRB)

Organism: Calamus simplicifolius
Source: MapMan bin assignment (PLAZA 5.0)

Genes assigned to this bin (1):
- CALSI_Maker00029165

Identifier: 12.3.3.2.1.2.1
Parent bin: Chromatin organisation > post-translational histone modification > histone lysine methylation > class-I histone methyltransferase activities > PRC2 histone methylation complex > associated protein factors
